Organism: Salvia hispanica

Inferred computationally, by protein orthology, from the curated rice pathway; names of forms and residue numbers follow that pathway's proteins.

Steps in order:

Reaction 1: Conversion of L-citrulline to L-argininosuccinate
Equation: L-Asp + L-Cit + ATP => N-(L-Arginino)succinate + PPi + adenosine 5'-monophosphate
Takes place in: plastid stroma
Enzyme or catalyst: Homologues of argininosuccinate synthase, argininosuccinate synthase activity (EC 6.3.4.5)
Where:
  L-Asp = L-aspartate(1-)
  L-Cit = L-citrulline zwitterion
  N-(L-Arginino)succinate = (N(omega)-L-arginino)succinate(1-)
  Homologues of argininosuccinate synthase = any of g12597, g39901
Follows, from another pathway: Conversion of L-Ornithine to L-citrulline
Leads to: step 2

Reaction 2: Synthesis of Arginine from L-argininosuccinate
Equation: N-(L-Arginino)succinate => L-Arg + FUMA
Takes place in: plastid stroma
Enzyme or catalyst: g45043, argininosuccinate lyase activity (EC 4.3.2.1)
Where:
  L-Arg = L-argininium(1+)
  FUMA = fumarate(1-)
Leads on, in another pathway, to: arginase; Conversion of arginine to ornithine

Members (3): g12597, g39901, g45043

These steps make up the pathway: Citrulline-nitric oxide cycle
Plant Reactome R-SHI-5633340; GO: nitric oxide biosynthetic process (GO:0006809)

Parent pathway: Amino acid metabolism